AMP biosynthesis via salvage pathway in Brucella thiophenivorans

Class: Purine metabolism. Proteins placed by automatic annotation (unreviewed entries).

Sub-pathway: AMP from ADP
Step 1 of 1: adenylate kinase (EC 2.7.4.3). Genes: adk (CEV31_0110, A0A256G766)
  AMP + ATP = 2 ADP [RHEA:12973]

Sub-pathway: AMP from adenine
Step 1 of 1: adenine phosphoribosyltransferase (EC 2.4.2.7). Genes: apt (CEV31_0450, A0A256G612)
  AMP + diphosphate = 5-phospho-alpha-D-ribose 1-diphosphate + adenine [RHEA:16609]
